Organism: Nocardioides zhouii. Proteins placed by automatic annotation (unreviewed entries).

Sub-pathway: 2-oxobutanoate from pyruvate
Step 1 of 3: (R)-citramalate synthase (EC 2.3.3.21). Genes: EUA94_06810 (A0A4Q2T2L7)
  pyruvate + acetyl-CoA + H2O = (3R)-citramalate + CoA + H(+) [RHEA:19045]

Sub-pathway: L-isoleucine from 2-oxobutanoate
Step 1 of 4: acetolactate synthase (EC 2.2.1.6). Genes: EUA94_06985 (A0A4Q2T2P1), ilvN (EUA94_06980, A0A4Q2T7F6)
  2 pyruvate + H(+) = (2S)-2-acetolactate + CO2 [RHEA:25249]
Step 2 of 4: ketol-acid reductoisomerase (NADP(+)) (EC 1.1.1.86); ketol-acid reductoisomerase [NAD(P)(+)] (EC 1.1.1.383). Genes: ilvC (EUA94_06975, A0A4Q2T4Q0)
  (2R)-2,3-dihydroxy-3-methylbutanoate + NADP(+) = (2S)-2-acetolactate + NADPH + H(+) [RHEA:22068]
  (2R,3R)-2,3-dihydroxy-3-methylpentanoate + NADP(+) = (S)-2-ethyl-2-hydroxy-3-oxobutanoate + NADPH + H(+) [RHEA:13493]
Step 3 of 4: dihydroxy-acid dehydratase (EC 4.2.1.9). Genes: ilvD (EUA94_07030, A0A4Q2T7G5)
  (2R,3R)-2,3-dihydroxy-3-methylpentanoate = (S)-3-methyl-2-oxopentanoate + H2O [RHEA:27694]
  (2R)-2,3-dihydroxy-3-methylbutanoate = 3-methyl-2-oxobutanoate + H2O [RHEA:24809]
Step 4 of 4: branched-chain-amino-acid transaminase (EC 2.6.1.42). Genes: EUA94_06860 (A0A4Q2T361)
  L-leucine + 2-oxoglutarate = 4-methyl-2-oxopentanoate + L-glutamate [RHEA:18321]
  L-valine + 2-oxoglutarate = 3-methyl-2-oxobutanoate + L-glutamate [RHEA:24813]
  L-isoleucine + 2-oxoglutarate = (S)-3-methyl-2-oxopentanoate + L-glutamate [RHEA:24801]

Pathway: L-isoleucine biosynthesis (amino-acid biosynthesis) in Nocardioides zhouii.
